Zosma72g00420 targets (part 2 of 2)
Zostera marina, PlantRegMap

Method: promoter scan with the factor's binding motif, no further support

Genes with the motif in their promoter, continued:
Zosma56g01570, Zosma27g01450, Zosma120g00350, Zosma7g01060, Zosma162g00040, Zosma15g01730, Zosma113g00120, Zosma121g00290, Zosma238g00110, Zosma8g01040, Zosma90g00240, Zosma18g00920, Zosma72g00170, Zosma123g00240, Zosma147g00360, Zosma112g00180, Zosma19g00300, Zosma74g00430, Zosma11g00840, Zosma330g00020, Zosma177g00170, Zosma474g00050, Zosma175g00340, Zosma59g00140, Zosma32g00200,
Zosma67g00100, Zosma191g00080, Zosma339g00160, Zosma31g00590, Zosma50g00830, Zosma198g00090, Zosma107g00040, Zosma83g00030, Zosma116g00670, Zosma59g00010, Zosma59g00740, Zosma307g00240, Zosma5g00910, Zosma120g00330, Zosma163g00250, Zosma3g00340, Zosma2g03220, Zosma44g00490, Zosma23g00500, Zosma123g00460, Zosma235g00290, Zosma47g00380, Zosma82g00850, Zosma16g00560, Zosma96g00290,
Zosma3g01860, Zosma301g00020, Zosma1g03460, Zosma29g01090, Zosma248g00220, Zosma99g00160, Zosma7g01140, Zosma53g00370, Zosma166g00650, Zosma6g00590, Zosma278g00150, Zosma44g00960, Zosma5g01370, Zosma381g00090, Zosma12g00670, Zosma5g02870, Zosma318g00070, Zosma49g00640, Zosma383g00040, Zosma72g00480, Zosma63g00670, Zosma20g01320, Zosma16g00530, Zosma393g00090, Zosma1g03410,
Zosma446g00070, Zosma88g00520, Zosma391g00060, Zosma95g00070, Zosma162g00380, Zosma5g02830, Zosma34g00810, Zosma91g00200, Zosma38g00080, Zosma15g01740, Zosma98g00190, Zosma8g01440, Zosma124g00350, Zosma189g00420, Zosma317g00150, Zosma159g00510, Zosma22g00410, Zosma6g00390, Zosma38g00730, Zosma401g00210, Zosma202g00030, Zosma30g00090, Zosma313g00160, Zosma138g00120, Zosma42g01130,
Zosma6g00950, Zosma23g01160, Zosma121g00510, Zosma18g01330, Zosma2g01730, Zosma294g00240, Zosma169g00320, Zosma177g00350, Zosma95g00410, Zosma28g00880, Zosma222g00200, Zosma171g00200, Zosma106g00160, Zosma237g00240, Zosma78g00910, Zosma19g00630, Zosma214g00410, Zosma77g00400, Zosma2672g00010, Zosma528g00020, Zosma114g01110, Zosma41g01100, Zosma107g00070, Zosma289g00360, Zosma91g00280,
Zosma177g00370, Zosma28g00160, Zosma281g00240, Zosma552g00070, Zosma79g00180, Zosma11g00250, Zosma170g00370, Zosma44g01130, Zosma193g00290, Zosma36g00720, Zosma26g00090, Zosma44g00900, Zosma166g00120, Zosma16g01470, Zosma58g00010, Zosma176g00120, Zosma142g00030, Zosma89g00280, Zosma188g00150, Zosma186g00050, Zosma162g00340, Zosma721g00040, Zosma224g00310, Zosma106g00150, Zosma20g00210,
Zosma289g00400, Zosma16g01550, Zosma193g00150, Zosma16g01570, Zosma164g00050, Zosma75g00050, Zosma55g00400, Zosma145g00250, Zosma183g00110, Zosma53g00080, Zosma147g00320, Zosma393g00070, Zosma3g01300, Zosma3g00540, Zosma44g01590, Zosma15g00300, Zosma290g00010, Zosma12g00920, Zosma21g00410, Zosma184g00200, Zosma117g00050, Zosma778g00030, Zosma307g00190, Zosma81g00630, Zosma75g00670,
Zosma133g00650, Zosma199g00330, Zosma75g00260, Zosma7g00450, Zosma215g00140, Zosma281g00230, Zosma30g01160, Zosma273g00070, Zosma4g00440, Zosma205g00340, Zosma11g01150, Zosma63g00300, Zosma310g00170, Zosma283g00210, Zosma95g00330, Zosma77g00470, Zosma20g00260, Zosma158g00330, Zosma72g00820, Zosma225g00060, Zosma82g00110, Zosma108g00050, Zosma76g00350, Zosma107g00010, Zosma209g00060,
Zosma264g00020, Zosma31g00470, Zosma178g00110, Zosma34g00680, Zosma268g00140, Zosma2g00800, Zosma53g00410, Zosma288g00310, Zosma189g00290, Zosma1g00790, Zosma23g01210, Zosma24g01470, Zosma18g00200, Zosma150g00280, Zosma57g00770, Zosma78g00510, Zosma278g00160, Zosma45g00590, Zosma95g00140, Zosma31g00270, Zosma55g00690, Zosma287g00060, Zosma90g00170, Zosma83g00430, Zosma34g01090,
Zosma36g00110, Zosma44g01150, Zosma271g00030, Zosma103g00900, Zosma99g00920, Zosma5g02350, Zosma17g01150, Zosma5714g00010, Zosma3g01000, Zosma208g00210, Zosma230g00090, Zosma164g00040, Zosma192g00230, Zosma42g00680, Zosma105g00480, Zosma27g00590, Zosma328g00040, Zosma25g00620, Zosma20g01220, Zosma18g00720, Zosma33g01210, Zosma118g00590, Zosma224g00250, Zosma103g00240, Zosma74g00680,
Zosma25g00470, Zosma288g00130, Zosma14g01080, Zosma91g00030, Zosma111g00410, Zosma64g00220, Zosma1g03930, Zosma320g00100, Zosma202g00170, Zosma136g00030, Zosma18g00740, Zosma11g00570, Zosma135g00460, Zosma269g00080, Zosma41g01180, Zosma207g00070, Zosma34g01240, Zosma487g00100, Zosma84g00370, Zosma213g00130, Zosma65g01100, Zosma200g00050, Zosma37g00360, Zosma224g00260, Zosma1g02990,
Zosma55g00450, Zosma69g00380, Zosma30g00570, Zosma142g00210, Zosma185g00530, Zosma345g00240, Zosma99g00050, Zosma7g01530, Zosma15g01520, Zosma414g00020, Zosma178g00170, Zosma85g00650, Zosma114g00790, Zosma36g00150, Zosma180g00180, Zosma20g00460, Zosma590g00010, Zosma49g00860, Zosma162g00700, Zosma185g00540, Zosma82g00890, Zosma20g01150, Zosma38g00640, Zosma29g00750, Zosma224g00320,
Zosma36g00540, Zosma10g00750, Zosma393g00100, Zosma486g00060, Zosma67g00320, Zosma65g00780, Zosma172g00200, Zosma8g01430, Zosma5g01160, Zosma13g00820, Zosma20g01240, Zosma76g00020, Zosma43g00430, Zosma37g01130, Zosma116g00410, Zosma93g00670, Zosma270g00140, Zosma4g01470, Zosma92g00460, Zosma6g02170, Zosma56g01200, Zosma220g00160, Zosma782g00020, Zosma557g00010, Zosma277g00060,
Zosma26g01360, Zosma81g00990, Zosma14g01400, Zosma2g00780, Zosma491g00020, Zosma24g00630, Zosma2g02050, Zosma161g00200, Zosma104g00340, Zosma138g00050, Zosma47g00300, Zosma13g00690, Zosma104g00010, Zosma231g00130, Zosma391g00030, Zosma265g00190, Zosma440g00060, Zosma3g01160, Zosma27g01210, Zosma67g00550, Zosma27g00210, Zosma170g00130, Zosma62g00220, Zosma135g00350, Zosma57g00350,
Zosma389g00150, Zosma48g00730, Zosma52g01270, Zosma400g00040, Zosma38g00110, Zosma52g00630, Zosma222g00250, Zosma117g00080, Zosma103g00350, Zosma307g00200, Zosma38g00380, Zosma294g00070, Zosma5g02960, Zosma782g00050, Zosma156g00350, Zosma165g00120, Zosma239g00060, Zosma222g00330, Zosma65g00840, Zosma133g00550, Zosma114g00740, Zosma123g00250, Zosma77g00120, Zosma99g00460, Zosma203g00340,
Zosma379g00120, Zosma63g00080, Zosma46g00560, Zosma376g00070, Zosma36g00310, Zosma114g00600, Zosma92g00130, Zosma170g00450, Zosma22g00760, Zosma54g00530, Zosma59g00810, Zosma23g01020, Zosma160g00400, Zosma27g00080, Zosma173g00190, Zosma29g01490, Zosma18g00380, Zosma17g00510, Zosma373g00200, Zosma153g00230, Zosma2g03390, Zosma37g01020, Zosma655g00010, Zosma31g01170, Zosma105g00700,
Zosma132g00570, Zosma20g00600, Zosma36g00470, Zosma74g00730, Zosma41g00570, Zosma7g01090, Zosma114g00430, Zosma16g00160, Zosma182g00300, Zosma1g01640, Zosma381g00180, Zosma4g01600, Zosma88g00600, Zosma175g00330, Zosma94g00380, Zosma129g00300, Zosma31g00290, Zosma401g00120, Zosma88g00500, Zosma37g00910, Zosma418g00140, Zosma36g00700, Zosma101g00570, Zosma21g00980, Zosma104g00330,
Zosma123g00430, Zosma28g00630, Zosma182g00270, Zosma256g00030, Zosma48g00330, Zosma58g00740, Zosma6g01910, Zosma150g00360, Zosma204g00130, Zosma93g00560, Zosma79g00660, Zosma469g00050, Zosma121g00020, Zosma11g00860, Zosma30g01000, Zosma19g01360, Zosma10g00410, Zosma15g00950, Zosma191g00020, Zosma25g00730, Zosma222g00190, Zosma65g01040, Zosma64g00050, Zosma159g00170, Zosma62g00230,
Zosma3g00720, Zosma32g00300, Zosma7g01100, Zosma223g00430, Zosma6g01310, Zosma12g00470, Zosma3g00030, Zosma27g00690, Zosma98g00110, Zosma122g00850, Zosma75g00060, Zosma82g00510, Zosma31g00220, Zosma9g01620, Zosma81g00590, Zosma26g00300, Zosma303g00120, Zosma112g00610, Zosma115g00070, Zosma217g00250, Zosma69g00180, Zosma106g00530, Zosma294g00150, Zosma283g00130, Zosma12g00500,
Zosma154g00490, Zosma39g00250, Zosma256g00140, Zosma85g00390, Zosma451g00040, Zosma44g00320, Zosma9g00770, Zosma208g00420, Zosma24g00030, Zosma143g00150, Zosma196g00380, Zosma342g00220, Zosma186g00270, Zosma117g00430, Zosma114g00050, Zosma19g00400, Zosma58g00380, Zosma44g00890, Zosma50g00140, Zosma49g00800, Zosma116g00560, Zosma220g00060, Zosma78g00260, Zosma275g00060, Zosma33g00580,
Zosma10g00380, Zosma169g00260, Zosma307g00180, Zosma264g00180, Zosma45g00070, Zosma214g00330, Zosma170g00100, Zosma194g00280, Zosma1g00360, Zosma55g00270, Zosma13g01010, Zosma387g00010, Zosma292g00080, Zosma97g00340, Zosma93g01020, Zosma25g00800, Zosma6g01150, Zosma463g00060, Zosma15g01680, Zosma18g00620, Zosma35g00360, Zosma189g00390, Zosma181g00160, Zosma306g00010, Zosma1g00340,
Zosma10g00480, Zosma38g00990, Zosma53g00760, Zosma4g01910, Zosma205g00140, Zosma45g00110, Zosma224g00390, Zosma393g00190, Zosma5g02840, Zosma2g02400, Zosma29g00650, Zosma160g00120, Zosma6g01360, Zosma42g00410, Zosma97g00240, Zosma9g00560, Zosma5g01440, Zosma160g00240, Zosma257g00040, Zosma367g00090, Zosma486g00110, Zosma174g00160, Zosma64g00060, Zosma7g00740, Zosma46g00360,
Zosma26g01450, Zosma136g00270, Zosma19g00820, Zosma31g01140, Zosma221g00150, Zosma18g01120, Zosma43g00610, Zosma1g00100, Zosma80g00160, Zosma367g00100, Zosma74g00370, Zosma29g01400, Zosma1g00870, Zosma127g00290, Zosma133g00050, Zosma42g00020, Zosma203g00010, Zosma17g00470, Zosma65g00230, Zosma20g00380, Zosma15g00060, Zosma134g00190, Zosma72g00270, Zosma5g02910, Zosma325g00040,
Zosma146g00250, Zosma180g00210, Zosma76g00180, Zosma183g00410, Zosma5g00610, Zosma5g01850, Zosma27g01370, Zosma56g01080, Zosma19g01330, Zosma64g00090, Zosma153g00350, Zosma191g00070, Zosma5g00780, Zosma11g01260, Zosma54g00650, Zosma345g00050, Zosma6g01370, Zosma252g00100, Zosma125g00650, Zosma123g00160, Zosma15g00940, Zosma44g01340, Zosma121g00550, Zosma56g00400, Zosma161g00610,
Zosma31g01320, Zosma118g00170, Zosma49g00770, Zosma63g00630, Zosma9g00080, Zosma10g00130, Zosma20g00250, Zosma223g00300, Zosma74g01020, Zosma133g00690, Zosma230g00110, Zosma323g00030, Zosma81g00010, Zosma193g00180, Zosma47g00620, Zosma209g00090, Zosma409g00020, Zosma85g00010, Zosma1g01950, Zosma127g00240, Zosma87g00320, Zosma89g01000, Zosma1g01570, Zosma179g00080, Zosma196g00460,
Zosma22g00930, Zosma195g00090, Zosma19g01410, Zosma103g00100, Zosma26g00490, Zosma10g01350, Zosma79g00310, Zosma133g00330, Zosma101g00460, Zosma24g00880, Zosma5g02380, Zosma4g00580, Zosma113g00610, Zosma3g00550, Zosma196g00510, Zosma249g00180, Zosma122g00470, Zosma252g00200, Zosma135g00360, Zosma40g00160, Zosma2g03580, Zosma278g00210, Zosma291g00200, Zosma46g00670, Zosma194g00340,
Zosma226g00240, Zosma427g00010, Zosma241g00440, Zosma41g00310, Zosma452g00160, Zosma25g01670, Zosma55g00150, Zosma7g01130, Zosma43g00780, Zosma111g00400, Zosma101g00410, Zosma59g00040, Zosma74g00150, Zosma44g01420, Zosma38g00260, Zosma112g00410, Zosma43g00460, Zosma26g01290, Zosma15g00360, Zosma16g01800, Zosma102g00030, Zosma16g00500, Zosma166g00560, Zosma43g00170, Zosma53g00250,
Zosma98g00080, Zosma119g00010, Zosma92g00760, Zosma72g00180, Zosma8g00400, Zosma56g01220, Zosma94g00490, Zosma25g00140, Zosma59g00130, Zosma278g00080, Zosma27g00440, Zosma1g02260, Zosma53g00240, Zosma53g00490, Zosma2g01620, Zosma72g00510, Zosma2g01970, Zosma156g00370, Zosma148g00220, Zosma191g00010, Zosma65g00850, Zosma218g00140, Zosma129g00170, Zosma6g00620, Zosma215g00160,
Zosma21g00470, Zosma117g00040, Zosma56g01450, Zosma8g00710, Zosma15g01490, Zosma208g00060, Zosma135g00370, Zosma11g00920, Zosma1g03160, Zosma89g00720, Zosma30g00660, Zosma280g00060, Zosma201g00300, Zosma623g00040, Zosma98g00530, Zosma8g00030, Zosma367g00020, Zosma2g00990, Zosma438g00050, Zosma283g00170, Zosma159g00050, Zosma2g00400, Zosma165g00130, Zosma5g02970, Zosma81g00680,
Zosma11g00600, Zosma139g00350, Zosma169g00180, Zosma14g00850, Zosma499g00020, Zosma206g00220, Zosma125g00330, Zosma191g00060, Zosma310g00050, Zosma228g00130, Zosma114g00420, Zosma162g00100, Zosma60g00160, Zosma42g00610, Zosma62g00090, Zosma174g00450, Zosma20g01360, Zosma323g00010, Zosma474g00120, Zosma106g00570, Zosma44g00350, Zosma133g00020, Zosma27g01130, Zosma48g00410, Zosma10g01560,
Zosma65g00690, Zosma467g00170, Zosma76g00050, Zosma132g00150, Zosma68g00600, Zosma99g00170, Zosma107g00370, Zosma122g00800, Zosma198g00270, Zosma10g00140, Zosma148g00200, Zosma1g02680, Zosma139g00130, Zosma93g00220, Zosma91g00580, Zosma84g00500, Zosma154g00060, Zosma41g00040, Zosma56g01400, Zosma191g00090, Zosma1g00960, Zosma17g00990, Zosma226g00120, Zosma32g00810, Zosma116g00340,
Zosma41g00910, Zosma71g00310, Zosma171g00230, Zosma79g00100, Zosma98g00040, Zosma450g00040, Zosma207g00320, Zosma297g00090, Zosma50g00940, Zosma121g00010, Zosma401g00060, Zosma259g00100, Zosma1g01930, Zosma72g00160, Zosma279g00140, Zosma174g00360, Zosma43g00750, Zosma201g00050, Zosma203g00280, Zosma34g00530, Zosma56g00910, Zosma117g00260, Zosma118g00430, Zosma100g00300, Zosma166g00580,
Zosma91g00130, Zosma248g00390, Zosma28g01160, Zosma354g00090, Zosma7g00520, Zosma166g00400, Zosma3g00160, Zosma5g01860, Zosma195g00100, Zosma96g00740, Zosma27g00510, Zosma194g00070, Zosma15g00380, Zosma175g00160, Zosma195g00190, Zosma89g01200, Zosma2g01680, Zosma41g00250, Zosma26g00360, Zosma49g00950, Zosma1g03620, Zosma19g00580, Zosma45g00640, Zosma33g00490, Zosma1g02170,
Zosma187g00190, Zosma2g00120, Zosma103g00230, Zosma6g00820, Zosma6g00220, Zosma124g00130, Zosma291g00110, Zosma248g00110, Zosma409g00070, Zosma52g00800, Zosma202g00440, Zosma278g00140, Zosma167g00170, Zosma2g01280, Zosma51g00250, Zosma213g00140, Zosma1720g00010, Zosma2g01920, Zosma78g00480, Zosma155g00190, Zosma48g00590, Zosma58g00550, Zosma439g00010, Zosma77g00560, Zosma120g00070,
Zosma4g00190, Zosma93g00930, Zosma86g00330, Zosma1g03400, Zosma56g01480, Zosma212g00050, Zosma110g00150, Zosma389g00130, Zosma54g00700, Zosma173g00120, Zosma40g00220, Zosma25g00320, Zosma42g00820, Zosma10g01630, Zosma192g00200, Zosma26g00100, Zosma44g00400, Zosma278g00200, Zosma305g00070, Zosma174g00170, Zosma239g00090, Zosma4g00500, Zosma5g02030, Zosma122g00870, Zosma158g00260,
Zosma91g00090, Zosma24g00290, Zosma6g01040, Zosma44g00980, Zosma10g00640, Zosma101g00230, Zosma31g00660, Zosma27g00470, Zosma116g00510, Zosma240g00260, Zosma135g00550, Zosma93g00570, Zosma78g00400, Zosma47g00510, Zosma65g01030, Zosma340g00110, Zosma116g00780, Zosma2g03430, Zosma20g00640, Zosma240g00180, Zosma85g01170, Zosma2g03420, Zosma150g00140, Zosma112g00190, Zosma244g00130,
Zosma37g01180, Zosma9g01670, Zosma2g00070, Zosma223g00510, Zosma70g00070, Zosma2g02370, Zosma135g00380, Zosma345g00230, Zosma118g00580, Zosma519g00010, Zosma736g00020, Zosma180g00190, Zosma357g00040, Zosma6g01140, Zosma47g00340, Zosma255g00050, Zosma192g00220, Zosma47g00170, Zosma85g00790, Zosma22g01050, Zosma199g00150, Zosma113g00520, Zosma20g01250, Zosma34g00350, Zosma24g01460,
Zosma2g00870, Zosma83g00350, Zosma14g00620, Zosma51g00390, Zosma26g01280, Zosma258g00290, Zosma38g00480, Zosma13g01240, Zosma21g00370, Zosma100g00130, Zosma129g00220, Zosma29g00120, Zosma64g00830, Zosma18g00100, Zosma461g00060, Zosma4g01200, Zosma37g00730, Zosma13g01140, Zosma115g00310, Zosma287g00180, Zosma10g00150, Zosma41g00920, Zosma251g00250, Zosma20g00150, Zosma166g00470,
Zosma199g00130, Zosma10g01040, Zosma307g00120, Zosma55g00030, Zosma83g00360, Zosma34g01280, Zosma19g00110, Zosma136g00320, Zosma1g01520, Zosma317g00160, Zosma76g01080, Zosma47g00500, Zosma99g00120, Zosma462g00030, Zosma123g00180, Zosma381g00240, Zosma122g00230, Zosma266g00020, Zosma59g00440, Zosma3g01280, Zosma34g00150, Zosma52g01150, Zosma64g00750, Zosma183g00430, Zosma35g00400,
Zosma70g00470, Zosma265g00210, Zosma80g00580, Zosma401g00140, Zosma6g01550, Zosma14g01040, Zosma32g00760, Zosma2g02490, Zosma58g01070, Zosma113g00060, Zosma82g00860, Zosma82g00670, Zosma129g00240, Zosma324g00100, Zosma148g00280, Zosma16g00570, Zosma97g00160, Zosma208g00200, Zosma33g00570, Zosma23g01350, Zosma162g00260, Zosma335g00020, Zosma39g00630, Zosma64g00180, Zosma27g00240,
Zosma183g00420, Zosma203g00080, Zosma66g00680, Zosma341g00010, Zosma44g00570, Zosma93g01000, Zosma114g00520, Zosma76g00950, Zosma181g00310, Zosma32g00420, Zosma252g00080, Zosma107g00740, Zosma19g01340, Zosma89g00590, Zosma55g00060, Zosma87g00220, Zosma93g00540, Zosma56g01290, Zosma81g00240, Zosma9g00650, Zosma23g01290, Zosma100g00280, Zosma4g01430, Zosma226g00140, Zosma43g00020,
Zosma106g00230, Zosma63g00200, Zosma32g00240, Zosma5g02590, Zosma169g00300, Zosma2g02100, Zosma30g00880, Zosma241g00260, Zosma66g00330, Zosma72g00750, Zosma11g00150, Zosma248g00210, Zosma206g00210, Zosma235g00240, Zosma58g00930, Zosma24g00230, Zosma26g00220, Zosma24g01330, Zosma76g00710, Zosma9g00120, Zosma81g01010, Zosma278g00070, Zosma159g00470, Zosma48g00210, Zosma376g00090,
Zosma211g00130, Zosma20g01290, Zosma10g01400, Zosma97g00780, Zosma49g00020, Zosma159g00390, Zosma31g01060, Zosma210g00100, Zosma49g00550, Zosma35g00790, Zosma27g01290, Zosma2g02210, Zosma16g01180, Zosma104g00190, Zosma46g00040, Zosma159g00120, Zosma18g00350, Zosma146g00840, Zosma3g01440, Zosma162g00030, Zosma49g00450, Zosma252g00190, Zosma5g00950, Zosma27g01390, Zosma120g00360,
Zosma9g00050, Zosma248g00240, Zosma133g00260, Zosma8g00280, Zosma2g02470, Zosma79g00690, Zosma122g00890, Zosma33g00330, Zosma36g00730, Zosma5g01260, Zosma3g02010, Zosma15g01690, Zosma49g00690, Zosma36g00250, Zosma107g00450, Zosma333g00060, Zosma118g00290, Zosma248g00430, Zosma56g01410, Zosma54g00350, Zosma5g00900, Zosma122g00490, Zosma366g00030, Zosma100g00330, Zosma175g00440,
Zosma4g01480, Zosma37g00350, Zosma43g00590, Zosma35g00600, Zosma3802g00010, Zosma22g01150, Zosma120g00050, Zosma133g00360, Zosma183g00310, Zosma78g00470, Zosma74g00560, Zosma14g00090, Zosma209g00410, Zosma77g00730, Zosma1077g00030, Zosma79g00680, Zosma68g00520, Zosma35g00190, Zosma23g01260, Zosma69g00430, Zosma133g00590, Zosma1g00700, Zosma350g00040, Zosma1g03810, Zosma293g00060,
Zosma279g00020, Zosma181g00050, Zosma193g00420, Zosma10g00960, Zosma27g00230, Zosma9g00380, Zosma299g00020, Zosma16g00930, Zosma266g00050, Zosma146g00320, Zosma121g00090, Zosma1g02490, Zosma159g00250, Zosma27g00710, Zosma106g00580, Zosma5g01300, Zosma3g00620, Zosma171g00560, Zosma161g00280, Zosma56g00710, Zosma81g00970, Zosma350g00150, Zosma104g00400, Zosma196g00060, Zosma11g00420,
Zosma21g00500, Zosma88g00450, Zosma2g02460, Zosma231g00110, Zosma19g00060, Zosma395g00050, Zosma339g00070, Zosma538g00010, Zosma56g00870, Zosma5g02550, Zosma563g00020, Zosma249g00020, Zosma97g00760, Zosma5g00820, Zosma55g00210, Zosma222g00100, Zosma93g00910, Zosma115g00100, Zosma23g01190, Zosma85g01120, Zosma99g00390, Zosma9g00300, Zosma113g00220, Zosma32g00940, Zosma563g00010,
Zosma46g00430, Zosma155g00260, Zosma132g00240, Zosma112g00200, Zosma46g00330, Zosma231g00060, Zosma1g01040, Zosma586g00020, Zosma122g00760, Zosma83g00440, Zosma7g01730, Zosma2g03270, Zosma161g00850, Zosma105g00530, Zosma88g00300, Zosma67g00450, Zosma1g03740, Zosma1g00490, Zosma138g00180, Zosma17g00190, Zosma156g00270, Zosma175g00090, Zosma166g00490, Zosma72g00080, Zosma409g00120,
Zosma8g00630, Zosma77g00480, Zosma63g00540, Zosma66g00080, Zosma264g00110, Zosma223g00280, Zosma178g00120, Zosma36g00530, Zosma18g00280, Zosma189g00580, Zosma310g00160, Zosma2g01250, Zosma204g00110, Zosma28g00410, Zosma307g00250, Zosma173g00030, Zosma49g00600, Zosma387g00020, Zosma34g00720, Zosma21g00830, Zosma39g00170, Zosma122g00080, Zosma437g00020, Zosma189g00060, Zosma38g00300,
Zosma222g00080, Zosma189g00260, Zosma5g00490, Zosma109g00390, Zosma35g00380, Zosma93g00710, Zosma222g00300, Zosma2g00440, Zosma241g00290, Zosma156g00110, Zosma345g00270, Zosma15g00870, Zosma42g00710, Zosma327g00080, Zosma38g00590, Zosma310g00120, Zosma56g00280, Zosma6g00020, Zosma85g00780, Zosma360g00030, Zosma14g01250, Zosma5g00420, Zosma171g00310, Zosma42g00240, Zosma72g00470,
Zosma2g03570, Zosma196g00180, Zosma153g00070, Zosma150g00090, Zosma5g02740, Zosma4g01900, Zosma46g00450, Zosma40g00560, Zosma173g00080, Zosma77g00440, Zosma117g00440, Zosma767g00040, Zosma1g00520, Zosma2g00710, Zosma93g00700, Zosma89g00790, Zosma209g00190, Zosma11g00670, Zosma21g00840, Zosma2g00770, Zosma289g00010, Zosma1g02500, Zosma241g00330, Zosma27g00320, Zosma115g00020,
Zosma177g00450, Zosma3g01250, Zosma3g01410, Zosma169g00530, Zosma20g01070, Zosma185g00350, Zosma132g00120, Zosma114g00210, Zosma123g00310, Zosma76g00260, Zosma3g00810, Zosma1109g00020, Zosma459g00010, Zosma1g03030, Zosma292g00120, Zosma141g00080, Zosma103g00420, Zosma8g01590, Zosma150g00420, Zosma38g00540, Zosma147g00310, Zosma14g00290, Zosma202g00510, Zosma3g02090, Zosma3g02060,
Zosma1g00350, Zosma54g01090, Zosma129g00230, Zosma84g00380, Zosma6g01630, Zosma70g00750, Zosma194g00380, Zosma104g00210, Zosma314g00060, Zosma170g00020, Zosma83g00210, Zosma20g01340, Zosma8g01470, Zosma215g00200, Zosma41g01050, Zosma30g00070, Zosma69g00910, Zosma21g00640, Zosma224g00180, Zosma101g00210, Zosma45g00650, Zosma216g00230, Zosma42g00860, Zosma88g00140, Zosma106g00260,
Zosma477g00030, Zosma36g00690, Zosma290g00170, Zosma7g01520, Zosma136g00280, Zosma600g00010, Zosma125g00080, Zosma101g00280, Zosma26g00970, Zosma133g00460, Zosma58g00670, Zosma116g00790, Zosma250g00050, Zosma5g01840, Zosma38g00070, Zosma16g00210, Zosma40g00320, Zosma27g00600, Zosma121g00390, Zosma49g01120, Zosma5g01920, Zosma145g00090, Zosma68g00760, Zosma187g00080, Zosma49g01000,
Zosma99g00830, Zosma29g00400, Zosma53g00570, Zosma236g00070, Zosma13g00540, Zosma16g01520, Zosma30g01190, Zosma146g00130, Zosma1g02420, Zosma30g00820, Zosma67g00390, Zosma446g00180, Zosma133g00640, Zosma87g00170, Zosma89g00950, Zosma292g00070, Zosma66g00120, Zosma82g00390, Zosma113g00660, Zosma37g00220, Zosma39g00650, Zosma29g00440, Zosma31g01450, Zosma155g00100, Zosma1445g00020,
Zosma35g00350, Zosma39g00160, Zosma222g00290, Zosma33g00980, Zosma43g00390, Zosma289g00260, Zosma20g00300, Zosma87g00660, Zosma28g00960, Zosma173g00170, Zosma38g00440, Zosma8g00340, Zosma9g00680, Zosma95g00230, Zosma110g00030, Zosma40g00260, Zosma109g00230, Zosma44g00530, Zosma231g00140, Zosma75g00290, Zosma203g00330, Zosma699g00030, Zosma1g02770, Zosma264g00010, Zosma33g00610,
Zosma18g00290, Zosma21g00430, Zosma3g00410, Zosma120g00080, Zosma418g00030, Zosma345g00130, Zosma410g00100, Zosma11g01220, Zosma28g00890, Zosma26g00630, Zosma140g00110, Zosma122g00900, Zosma81g00180, Zosma62g00340, Zosma38g01060, Zosma54g00850, Zosma48g00140, Zosma89g00270, Zosma15g00560, Zosma113g00570, Zosma418g00080, Zosma5g02520, Zosma305g00020, Zosma353g00060, Zosma252g00120,
Zosma142g00280, Zosma50g00490, Zosma91g00670, Zosma99g00320, Zosma21g00940, Zosma63g00370, Zosma192g00550, Zosma873g00010, Zosma292g00090, Zosma97g00470, Zosma106g00380
